MapMan bin: Enzyme classification > EC_4 lyases > EC_4-3 carbon-nitrogen lyase
Species: Solanum tuberosum
Database: MapMan bin assignment (Mercator4 v7, UniTato)
Identifier: 50.4.3
Parent bin: Enzyme classification > EC_4 lyases

Genes assigned to this bin (46):
- Soltu.DM.11G013910
- Soltu.DM.10G027800
- Soltu.DM.09G004660
- Soltu.DM.03G006040
- Soltu.DM.03G028580
- Soltu.DM.03G011480
- Sotub12g019790
- Soltu.DM.11G013930
- Soltu.DM.10G024620
- Soltu.DM.03G004870
- Soltu.DM.03G011440
- Soltu.DM.02G022900
- Soltu.DM.10G025270
- Soltu.DM.03G010870
- Soltu.DM.07G021730
- Soltu.DM.03G028630
- Soltu.DM.06G029300
- Soltu.DM.03G028590
- Soltu.DM.10G005900
- Soltu.DM.05G017030
- Soltu.DM.09G005700
- Soltu.DM.03G028610
- Soltu.DM.09G005710
- Soltu.DM.10G020990
- Soltu.DM.03G028600
- Soltu.DM.03G004920
- Soltu.DM.03G028570
- Soltu.DM.12G014570
- Soltu.DM.04G030930
- Soltu.DM.07G021740
- Soltu.DM.10G024870
- Soltu.DM.10G021020
- Soltu.DM.11G024660
- Soltu.DM.03G028620
- Soltu.DM.05G014630
- Soltu.DM.05G026870
- Soltu.DM.09G005720
- Soltu.DM.03G004900
- Soltu.DM.12G012800
- Soltu.DM.03G011450
- Soltu.DM.04G012410
- Soltu.DM.09G005690
- Soltu.DM.07G021710
- Soltu.DM.03G011490
- Soltu.DM.03G011460
- Soltu.DM.S001520
